Carbohydrate-active enzymes of one genome, by CAZy family (locus or protein name [GenBank protein]).
Glycoside Hydrolases (GH) in 4 proteins; GlycosylTransferases (GT) in 8 proteins; Carbohydrate Esterases (CE) in 1 proteins; Carbohydrate-Binding Modules (CBM) in 4 proteins

GH77 (1): ABCX24_00460 [XBB61144.1]
GH171 (1): ABCX24_03255 [XBB60789.1]
GT5 (1): ABCX24_04325 (GlgA) [XBB60982.1]
GT19 (1): ABCX24_02195 (LpxB) [XBB61456.1]
GT28 (1): ABCX24_04135 (MurG) [XBB60946.1]
GT30 (1): ABCX24_01100 (WaaA) [XBB61254.1]
GT35 (1): ABCX24_01315 [XBB61294.1]
GT44 (1): ABCX24_00860 [XBB61216.1]
GT119 (2): ABCX24_04130 (FtsW) [XBB60945.1]; ABCX24_03910 [XBB60909.1]
CE11 (1): ABCX24_02880 (LpxC) [XBB60721.1]
CBM48+GH13 (2): ABCX24_04710 (GlgB) [XBB61054.1]; ABCX24_00230 [XBB61102.1]
CBM50 (1): ABCX24_03230 [XBB60785.1]
CBM50+CBM50 (1): ABCX24_04125 [XBB60944.1]

The entry described above is Chlamydia trachomatis BQ06_D0_J_p225.